XMP biosynthesis via de novo pathway in Enemella dayhoffiae

Class: Purine metabolism. Proteins placed by automatic annotation (unreviewed entries).

Sub-pathway: XMP from IMP
Step 1 of 1: IMP dehydrogenase (EC 1.1.1.205). Genes: guaB (CGZ93_05485, A0A255H8S7)
  IMP + NAD(+) + H2O = XMP + NADH + H(+) [RHEA:11708]
